Protein homeostasis > ubiquitin-proteasome system > N-degron pathways
Citrus clementina, MapMan bin assignment (PLAZA 5.0)

Identifier: 19.2.1
Parent bin: Protein homeostasis > ubiquitin-proteasome system
Child terms with annotated genes: Protein homeostasis > ubiquitin-proteasome system > N-degron pathways > Ac/N-degron pathway (3); Protein homeostasis > ubiquitin-proteasome system > N-degron pathways > Arg/N-degron pathway (10); Protein homeostasis > ubiquitin-proteasome system > N-degron pathways > Pro/N-degron pathway (14)

Protein homeostasis > ubiquitin-proteasome system > N-degron pathways > Ac/N-degron pathway (3):
- LOC18031857 (ubiquitin-conjugating enzyme E2 32)
- LOC18036307 (ubiquitin-conjugating enzyme E2 34)
- LOC18034554 (probable E3 ubiquitin ligase SUD1)

Protein homeostasis > ubiquitin-proteasome system > N-degron pathways > Arg/N-degron pathway (10):
LOC18048180, LOC18038502, LOC18032729, LOC18051953, LOC18038401, LOC18044073, LOC18047828, LOC18031282, LOC18045543, LOC18047200

Protein homeostasis > ubiquitin-proteasome system > N-degron pathways > Pro/N-degron pathway (14):
- LOC18050673 (WD repeat-containing protein 26 homolog)
- LOC18053319 (protein GID8 homolog)
- LOC18052321 (armadillo repeat-containing protein 8)
- LOC18042707 (ran-binding protein M homolog)
- LOC18035554 (protein RMD5 homolog)
- LOC18048551 (WD repeat-containing protein WDS homolog)
- LOC18047718 (ubiquitin-conjugating enzyme E2-23 kDa)
- LOC18050577 (ubiquitin-conjugating enzyme E2-23 kDa)
- LOC18044400 (WD repeat-containing protein 26 homolog)
- LOC18037256 (protein RMD5 homolog)
- LOC18039812 (glucose-induced degradation protein 4 homolog)
- LOC18048557 (ubiquitin-conjugating enzyme E2 4)
- LOC18054328 (ubiquitin carboxyl-terminal hydrolase 14)
- LOC18044170 (protein MAEA homolog)
